L-valine biosynthesis in Marinomonas mediterranea MMB-1

Class: Amino-acid biosynthesis. Proteins placed by automatic annotation (unreviewed entries).

Sub-pathway: L-valine from pyruvate
Step 1 of 4: acetolactate synthase (EC 2.2.1.6). Genes: Marme_1197 (F2JUQ5), Marme_1198 (F2JUQ6)
  2 pyruvate + H(+) = (2S)-2-acetolactate + CO2 [RHEA:25249]
Step 2 of 4: ketol-acid reductoisomerase (NADP(+)) (EC 1.1.1.86); ketol-acid reductoisomerase [NAD(P)(+)] (EC 1.1.1.383). Genes: ilvC (Marme_2393, F2JUX6)
  (2R)-2,3-dihydroxy-3-methylbutanoate + NADP(+) = (2S)-2-acetolactate + NADPH + H(+) [RHEA:22068]
  (2R,3R)-2,3-dihydroxy-3-methylpentanoate + NADP(+) = (S)-2-ethyl-2-hydroxy-3-oxobutanoate + NADPH + H(+) [RHEA:13493]
Step 3 of 4: dihydroxy-acid dehydratase (EC 4.2.1.9). Genes: ilvD (Marme_0717, F2K206)
  (2R)-2,3-dihydroxy-3-methylbutanoate = 3-methyl-2-oxobutanoate + H2O [RHEA:24809]
  (2R,3R)-2,3-dihydroxy-3-methylpentanoate = (S)-3-methyl-2-oxopentanoate + H2O [RHEA:27694]
Step 4 of 4: branched-chain-amino-acid transaminase (EC 2.6.1.42). Genes: Marme_0212 (F2JWZ7)
  L-leucine + 2-oxoglutarate = 4-methyl-2-oxopentanoate + L-glutamate [RHEA:18321]
  L-valine + 2-oxoglutarate = 3-methyl-2-oxobutanoate + L-glutamate [RHEA:24813]
  L-isoleucine + 2-oxoglutarate = (S)-3-methyl-2-oxopentanoate + L-glutamate [RHEA:24801]
